A KEGG organism pathway
Organism: Heliangelus exortis (tourmaline sunangel)
Derived from the reference map by orthology, which does not show that the pathway is active here.
Only part of this genome's gene assignments is listed here.

Reactions:
* Capecitabine (JAN/USP/INN) => 5'-Deoxy-5-fluorocytidine. Capecitabine + H2O <=> 5'-Deoxy-5-fluorocytidine + 1-Pentanol + CO2 (R08220, EC 3.1.1.1). Catalysed by carboxylesterase 1: LOC139801995 (139801995).
* 5'-Deoxy-5-fluorocytidine => Doxifluridine (JP19/INN). 5'-Deoxy-5-fluorocytidine + H2O <=> 5'-Deoxy-5-fluorouridine + Ammonia (R08221, EC 3.5.4.5). Catalysed by cytidine deaminase: CDA (139806774).
* Fluorouracil (JP19/USP/INN) <=> 5-Fluorouridine. 5-FU + alpha-D-Ribose 1-phosphate <=> 5-Fluorouridine + Orthophosphate (R08229, EC 2.4.2.3). Catalysed by uridine phosphorylase: UPP1 (139792852).
* 5-Fluorouridine => 5-Fluorouridine monophosphate. 5-Fluorouridine + ATP <=> 5-Fluorouridine monophosphate + ADP (R08232, EC 2.7.1.48). Catalysed by uridine kinase: LOC139795420 (139795420), UCK2 (139799390), UCKL1 (139803318), UCK1 (139806481).
* 5-Fluorouridine diphosphate => 5-Fluorodeoxyuridine diphosphate. 5-Fluorodeoxyuridine diphosphate + Thioredoxin disulfide + H2O <=> 5-Fluorouridine diphosphate + Thioredoxin (R11893, EC 1.17.4.1). Catalysed by ribonucleoside-diphosphate reductase subunit M2: RRM2B (139793434), RRM2 (139795211).
* Mercaptopurine (INN) => 6-Thiourate. 6-Mercaptopurine + 2 H2O + 2 Oxygen <=> 6-Thiourate + 2 Hydrogen peroxide (R08235, EC 1.17.3.2). Catalysed by xanthine dehydrogenase/oxidase: XDH (139794386).
* Mercaptopurine (INN) => 6-Methylmercaptopurine. 6-Mercaptopurine + S-Adenosyl-L-methionine <=> 6-Methylmercaptopurine + S-Adenosyl-L-homocysteine (R08236, EC 2.1.1.67). Catalysed by thiopurine S-methyltransferase: TPMT (139792672).
* 6-Methylmercaptopurine => 6-Methylthiopurine 5'-monophosphate ribonucleotide. 6-Methylmercaptopurine + 5-Phospho-alpha-D-ribose 1-diphosphate <=> 6-Methylthiopurine 5'-monophosphate ribonucleotide + Diphosphate (R08238, EC 2.4.2.8). Catalysed by hypoxanthine phosphoribosyltransferase: LOC139801973 (139801973), HPRT1 (139802316).
* Mercaptopurine (INN) => 6-Thioinosine-5'-monophosphate. 6-Mercaptopurine + 5-Phospho-alpha-D-ribose 1-diphosphate <=> 6-Thioinosine-5'-monophosphate + Diphosphate (R08237, EC 2.4.2.8). Catalysed by hypoxanthine phosphoribosyltransferase: LOC139801973, HPRT1.
* 6-Thioinosine-5'-monophosphate => 6-Methylthiopurine 5'-monophosphate ribonucleotide. 6-Thioinosine-5'-monophosphate + S-Adenosyl-L-methionine <=> 6-Methylthiopurine 5'-monophosphate ribonucleotide + S-Adenosyl-L-homocysteine (R08239, EC 2.1.1.67). Catalysed by thiopurine S-methyltransferase: TPMT.
* 6-Thioxanthine 5'-monophosphate => 6-Thioguanosine monophosphate. 6-Thioxanthine 5'-monophosphate + ATP + L-Glutamine + H2O <=> 6-Thioguanosine monophosphate + AMP + Diphosphate + L-Glutamate (R08244, EC 6.3.5.2). Catalysed by GMP synthase (glutamine-hydrolysing): GMPS (139800110).
* 6-Thioguanosine monophosphate => 6-Methylthioguanosine monophosphate. 6-Thioguanosine monophosphate + S-Adenosyl-L-methionine <=> 6-Methylthioguanosine monophosphate + S-Adenosyl-L-homocysteine (R08246, EC 2.1.1.67). Catalysed by thiopurine S-methyltransferase: TPMT.
* Tioguanine (INN) => 6-Thioguanosine monophosphate. Thioguanine + 5-Phospho-alpha-D-ribose 1-diphosphate <=> 6-Thioguanosine monophosphate + Diphosphate (R08245, EC 2.4.2.8). Catalysed by hypoxanthine phosphoribosyltransferase: LOC139801973, HPRT1.
* N-Acetylisoniazid => Isonicotinic acid + Acetylhydrazine. N-Acetylisoniazid + H2O <=> Acetylhydrazine + Isonicotinic acid (R08249, EC 3.1.1.1). Catalysed by carboxylesterase 1: LOC139801995.
* Isoniazid (JP19/USP/INN) => Hydrazine + Isonicotinic acid. Isoniazid + H2O <=> Isonicotinic acid + Hydrazine (R08251, EC 3.1.1.1). Catalysed by carboxylesterase 1: LOC139801995.
* Irinotecan (INN) => SN-38. Irinotecan + H2O <=> SN-38 + 1,4'-Bipiperidine-1'-carboxylic acid (R08255, EC 3.1.1.1). Catalysed by carboxylesterase 1: LOC139801995.
* NPC => SN-38. NPC + H2O <=> SN-38 + 4-Amino-1-piperidinecarboxylic acid (R08258, EC 3.1.1.1). Catalysed by carboxylesterase 1: LOC139801995.

Name of this pathway: Drug metabolism - other enzymes - Heliangelus exortis (tourmaline sunangel)
KEGG pathway hek00983
Class: Metabolism > Xenobiotics biodegradation and metabolism
